Organism: Brucella ovis ATCC 25840. Proteins placed by automatic annotation (unreviewed entries).

Sub-pathway: succinyl-CoA from propanoyl-CoA
Step 1 of 3: propionyl-CoA carboxylase (EC 6.4.1.3). Genes: pccA (BOV_1149, A0A0H3AQI7)
  propanoyl-CoA + hydrogencarbonate + ATP = (S)-methylmalonyl-CoA + ADP + phosphate + H(+) [RHEA:23720]

Pathway: propanoyl-CoA degradation (metabolic intermediate metabolism) in Brucella ovis ATCC 25840.
